Pathway: Histidine metabolism - Oryza glaberrima (African rice)
KEGG pathway ogl00340
Organism: Oryza glaberrima (African rice) (Eukaryotes > Plants > Monocots > Grass family)
Derived from the reference map by orthology, which does not show that the pathway is active here.
Class: Metabolism > Amino acid metabolism

Histidine biosynthesis, PRPP => histidine (module M00026, complete in this genome):
1. 5-Phospho-alpha-D-ribose 1-diphosphate <=> 1-(5-Phospho-D-ribosyl)-ATP. 1-(5-Phospho-D-ribosyl)-ATP + Diphosphate <=> ATP + 5-Phospho-alpha-D-ribose 1-diphosphate (R01071, EC 2.4.2.17). Catalysed by ATP phosphoribosyltransferase: 127766652.
2. 1-(5-Phospho-D-ribosyl)-ATP => Phosphoribosyl-AMP. 1-(5-Phospho-D-ribosyl)-ATP + H2O <=> Phosphoribosyl-AMP + Diphosphate (R04035, EC 3.6.1.31). Catalysed by phosphoribosyl-AMP cyclohydrolase / phosphoribosyl-ATP pyrophosphohydrolase: 127762639.
3. Phosphoribosyl-AMP => 5-(5-Phospho-D-ribosylaminoformimino)-1-(5-phosphoribosyl)-imidazole-4-carboxamide. Phosphoribosyl-AMP + H2O <=> 5-(5-Phospho-D-ribosylaminoformimino)-1-(5-phosphoribosyl)-imidazole-4-carboxamide (R04037, EC 3.5.4.19). Catalysed by phosphoribosyl-AMP cyclohydrolase / phosphoribosyl-ATP pyrophosphohydrolase: 127762639.
4. 5-(5-Phospho-D-ribosylaminoformimino)-1-(5-phosphoribosyl)-imidazole-4-carboxamide <=> N-(5'-Phospho-D-1'-ribulosylformimino)-5-amino-1-(5''-phospho-D-ribosyl)-4-imidazolecarboxamide (R04640, EC 5.3.1.16). Catalysed by phosphoribosylformimino-5-aminoimidazole carboxamide ribotide isomerase: 127774009.
5. N-(5'-Phospho-D-1'-ribulosylformimino)-5-amino-1-(5''-phospho-D-ribosyl)-4-imidazolecarboxamide => D-erythro-1-(Imidazol-4-yl)glycerol 3-phosphate. N-(5'-Phospho-D-1'-ribulosylformimino)-5-amino-1-(5''-phospho-D-ribosyl)-4-imidazolecarboxamide + L-Glutamine <=> D-erythro-1-(Imidazol-4-yl)glycerol 3-phosphate + 1-(5'-Phosphoribosyl)-5-amino-4-imidazolecarboxamide + L-Glutamate (R04558, EC 4.3.2.10). Catalysed by imidazole glycerol-phosphate synthase: 127769034.
6. D-erythro-1-(Imidazol-4-yl)glycerol 3-phosphate => 3-(Imidazol-4-yl)-2-oxopropyl phosphate. D-erythro-1-(Imidazol-4-yl)glycerol 3-phosphate <=> 3-(Imidazol-4-yl)-2-oxopropyl phosphate + H2O (R03457, EC 4.2.1.19). Catalysed by imidazoleglycerol-phosphate dehydratase: 127772025.
7. 3-(Imidazol-4-yl)-2-oxopropyl phosphate <=> L-Histidinol phosphate. L-Histidinol phosphate + 2-Oxoglutarate <=> 3-(Imidazol-4-yl)-2-oxopropyl phosphate + L-Glutamate (R03243, EC 2.6.1.9). Catalysed by histidinol-phosphate aminotransferase: 127763699.
8. L-Histidinol phosphate => L-Histidinol. L-Histidinol phosphate + H2O <=> L-Histidinol + Orthophosphate (R03013, EC 3.1.3.15). Catalysed by inositol-phosphate phosphatase / L-galactose 1-phosphate phosphatase / histidinol-phosphatase: 127778364.
9. L-Histidinol => L-Histidinal. L-Histidinol + NAD+ <=> L-Histidinal + NADH + H+ (R03012, EC 1.1.1.23). Catalysed by histidinol dehydrogenase: 127773824.
10. L-Histidinal => L-Histidine. L-Histidinal + H2O + NAD+ <=> L-Histidine + NADH + H+ (R01163, EC 1.1.1.23). Catalysed by histidinol dehydrogenase: 127773824.

Further reactions:
* Imidazole-4-acetaldehyde => Imidazole-4-acetate. Imidazole-4-acetaldehyde + NAD+ + H2O <=> Imidazole-4-acetate + NADH + H+ (R04065, EC 1.2.1.3). Catalysed by aldehyde dehydrogenase (NAD+): 127753910, 127756833, 127763449, 127763861, 127764536, 127771043, 127776338; aldehyde dehydrogenase family 7 member A1: 127784183.
* Carnosine => beta-Alanyl-N(pi)-methyl-L-histidine. S-Adenosyl-L-methionine + Carnosine <=> S-Adenosyl-L-homocysteine + beta-Alanyl-N(pi)-methyl-L-histidine (R02144, EC 2.1.1.22). Catalysed by carnosine N-methyltransferase: 127774999.

Modules complete in this genome:
* Histidine biosynthesis, PRPP => histidine (M00026)
